Isopentenyl diphosphate biosynthesis via mevalonate pathway in Sitophilus oryzae

Class: Isoprenoid biosynthesis. Proteins placed by automatic annotation (unreviewed entries).

Sub-pathway: isopentenyl diphosphate from (R)-mevalonate
Step 1 of 3: mevalonate kinase (EC 2.7.1.36). Genes: LOC115881471 (A0A6J2XTE8)
  (R)-mevalonate + ATP = (R)-5-phosphomevalonate + ADP + H(+) [RHEA:17065]

Not placed at a step:
Other members. Genes: LOC115874944 (A0A6J2X526)
